GMP biosynthesis in Enterococcus cecorum DSM 20682 = ATCC 43198

Class: Purine metabolism. Proteins placed by automatic annotation (unreviewed entries).

Sub-pathway: GMP from XMP (L-Gln route)
Step 1 of 1: GMP synthase (glutamine-hydrolyzing) (EC 6.3.5.2). Genes: guaA (OMO_02016, S1R9H3)
  XMP + L-glutamine + ATP + H2O = GMP + L-glutamate + AMP + diphosphate + 2 H(+) [RHEA:11680]
